Pathway: beta-Lactam resistance - Penicillium digitatum
KEGG pathway pdp01501
Organism: Penicillium digitatum (Eukaryotes > Fungi > Ascomycetes > Eurotiomycetes)
Genes are placed on KEGG's reference pathway by orthology. The organism may not use every step.
Class: Human Diseases > Drug resistance: antimicrobial

The beta-lactam antibiotics are the most widely used group of antibiotics, which exert their effect by interfering with the structural crosslinking of peptidoglycans in bacterial cell walls. Over the past decades, a rapid increase in the number of beta-lactam-resistant clinical isolates is observed. Bacterial resistance to beta-lactam antibiotics can be achieved by any of the following strategies: producing inactivating enzymes called beta-lactamases, altering the beta-lactam targets of penicillin-binding proteins (PBPs), reducing transport of beta-lactams into the periplasmic space via changes in porins, and using the mechanisms for exclusion of beta-lactams by way of efflux pumps. Resistance may result from intrinsic properties of organisms, through gene mutations, and through plasmid- and transposon-specified genes.

[Genes]
PDIP_74300: Beta-N-acetylglucosaminidase, putative [K01207; EC 3.2.1.52]
PDIP_88900: Beta-N-acetylglucosaminidase, putative [K01207; EC 3.2.1.52]
